Protoporphyrin-IX biosynthesis in Tripterygium wilfordii

Class: Porphyrin-containing compound metabolism. Proteins placed by automatic annotation (unreviewed entries).

Sub-pathway: 5-aminolevulinate from L-glutamyl-tRNA(Glu)
Step 1 of 2: glutamyl-tRNA reductase (EC 1.2.1.70). Genes: HS088_TW11G00181 (A0A7J7D220)
  (S)-4-amino-5-oxopentanoate + tRNA(Glu) + NADP(+) = L-glutamyl-tRNA(Glu) + NADPH + H(+) [RHEA:12344]
Step 2 of 2: glutamate-1-semialdehyde 2,1-aminomutase (EC 5.4.3.8). Genes: HS088_TW19G00578 (A0A7J7CAM3), HS088_TW08G00256 (A0A7J7DBI6)
  (S)-4-amino-5-oxopentanoate = 5-aminolevulinate [RHEA:14265]

Sub-pathway: coproporphyrinogen-III from 5-aminolevulinate
Step 1 of 4: porphobilinogen synthase (EC 4.2.1.24). Genes: HS088_TW23G00041 (A0A7J7BTD4), HS088_TW15G01010 (A0A7J7CN65)
  2 5-aminolevulinate = porphobilinogen + 2 H2O + H(+) [RHEA:24064]
Step 3 of 4: uroporphyrinogen-III synthase (EC 4.2.1.75). Genes: HS088_TW11G00782 (A0A7J7D2Y3)
  hydroxymethylbilane = uroporphyrinogen III + H2O [RHEA:18965]
Step 4 of 4: uroporphyrinogen decarboxylase (EC 4.1.1.37). Genes: HS088_TW21G00430 (A0A7J7C2Y1), HS088_TW14G00657 (A0A7J7CQX5), HS088_TW01G00533 (A0A7J7E1Y4)
  uroporphyrinogen III + 4 H(+) = coproporphyrinogen III + 4 CO2 [RHEA:19865]

Sub-pathway: protoporphyrinogen-IX from coproporphyrinogen-III (O2 route)
Step 1 of 1: coproporphyrinogen oxidase (EC 1.3.3.3). Genes: HS088_TW15G01183 (A0A7J7CNU2), HS088_TW04G00820 (A0A7J7DR58)
  coproporphyrinogen III + O2 + 2 H(+) = protoporphyrinogen IX + 2 CO2 + 2 H2O [RHEA:18257]

Sub-pathway: protoporphyrin-IX from protoporphyrinogen-IX
Step 1 of 1: protoporphyrinogen oxidase (EC 1.3.3.4). Genes: HS088_TW17G00965 (A0A7J7CHA0), HS088_TW11G00539 (A0A7J7D2B4), HS088_TW08G00438 (A0A7J7DBX3)
  protoporphyrinogen IX + 3 O2 = protoporphyrin IX + 3 H2O2 [RHEA:25576]

Not placed at a step:
Other members. Genes: HS088_TW22G00771 (A0A7J7BYY5), HS088_TW12G00019 (A0A7J7CY72), HS088_TW09G00097 (A0A7J7D6Y1)
